Phosphatidylethanolamine biosynthesis in Rhizophagus irregularis

Class: Phospholipid metabolism. Proteins placed by automatic annotation (unreviewed entries).

Sub-pathway: phosphatidylethanolamine from CDP-diacylglycerol
Step 2 of 2: phosphatidylserine decarboxylase (EC 4.1.1.65). Genes: PSD1 (RhiirA4_451294, A0A2I1FVC3), PSD2 (RhiirA4_501332, A0A2I1H677)
  a 1,2-diacyl-sn-glycero-3-phospho-L-serine + H(+) = a 1,2-diacyl-sn-glycero-3-phosphoethanolamine + CO2 [RHEA:20828]

Not placed at a step:
Other members. Genes: RhiirA4_353367 (A0A2I1G306)
